Fatty acid beta-oxidation in Actinidia chinensis var. chinensis

Class: Lipid metabolism. Proteins placed by automatic annotation (unreviewed entries).

Member: enoyl-CoA hydratase (EC 4.2.1.17); 3-hydroxybutyryl-CoA epimerase (EC 5.1.2.3); Delta(3)-Delta(2)-enoyl-CoA isomerase (EC 5.3.3.8). Genes: CEY00_Acc33093 (A0A2R6P4Q9), CEY00_Acc27196 (A0A2R6PJR9), CEY00_Acc22870 (A0A2R6Q3T2), CEY00_Acc09905 (A0A2R6R4D4)
  a (3S)-3-hydroxyacyl-CoA = a (2E)-enoyl-CoA + H2O [RHEA:16105]
  a 4-saturated-(3S)-3-hydroxyacyl-CoA = a (3E)-enoyl-CoA + H2O [RHEA:20724]
  (3S)-3-hydroxybutanoyl-CoA = (3R)-3-hydroxybutanoyl-CoA [RHEA:21760]
  a (3E)-enoyl-CoA = a 4-saturated (2E)-enoyl-CoA [RHEA:45228]
  a (3Z)-enoyl-CoA = a 4-saturated (2E)-enoyl-CoA [RHEA:45900]
Other members. Genes: CEY00_Acc32713 (A0A2R6P372)
